Heme O biosynthesis in Pseudoclavibacter endophyticus

Class: Porphyrin-containing compound metabolism. Proteins placed by automatic annotation (unreviewed entries).

Sub-pathway: heme O from protoheme
Step 1 of 1: heme o synthase (EC 2.5.1.141). Genes: ctaB (F8O04_08055, A0A6H9WQZ6)
  heme b + (2E,6E)-farnesyl diphosphate + H2O = Fe(II)-heme o + diphosphate [RHEA:28070]
